MapMan bin: Photosynthesis > photophosphorylation > photosystem II > assembly > HCF244-OHP assembly factor complex > component OHP2
Species: Saccharum spontaneum
Database: MapMan bin assignment (PLAZA 5.0)
Identifier: 1.1.1.3.7.3
Parent bin: Photosynthesis > photophosphorylation > photosystem II > assembly > HCF244-OHP assembly factor complex

Genes assigned to this bin (3):
- Sspon.03G0012260-3C
- Sspon.03G0012260-1A
- Sspon.03G0012260-2B
